FMN biosynthesis in Centipeda flueggei ATCC 43531

Class: Cofactor biosynthesis. Proteins placed by automatic annotation (unreviewed entries).

Sub-pathway: FMN from riboflavin (ATP route)
Step 1 of 1: riboflavin kinase (EC 2.7.1.26); FAD synthase (EC 2.7.7.2). Genes: ribF (HMPREF0908_0716, C4V2H2)
  riboflavin + ATP = FMN + ADP + H(+) [RHEA:14357]
  FMN + ATP + H(+) = FAD + diphosphate [RHEA:17237]
